A KEGG organism pathway
Organism: Lodderomyces beijingensis (Eukaryotes > Fungi > Ascomycetes > Pichiomycetes)
Derived from the reference map by orthology, which does not show that the pathway is active here.

## Reaction sequence 1
Step 1: Dolichyl phosphate => N-Acetyl-D-glucosaminyldiphosphodolichol. UDP-N-acetyl-alpha-D-glucosamine + Dolichyl phosphate <=> UMP + N-Acetyl-D-glucosaminyldiphosphodolichol (R05969, EC 2.7.8.15). Catalysed by UDP-N-acetylglucosamine--dolichyl-phosphate N-acetylglucosaminephosphotransferase: ALG7 (92207687).
Step 2: N-Acetyl-D-glucosaminyldiphosphodolichol => N,N'-Chitobiosyldiphosphodolichol. UDP-N-acetyl-D-glucosamine + N-Acetyl-D-glucosaminyldiphosphodolichol <=> UDP + N,N'-Chitobiosyldiphosphodolichol (R05970, EC 2.4.1.141). Catalysed by beta-1,4-N-acetylglucosaminyltransferase: LODBEIA_P30430 (92208239); beta-1,4-N-acetylglucosaminyltransferase: LODBEIA_P38280 (92209024).
Step 3: N,N'-Chitobiosyldiphosphodolichol => (GlcNAc)2 (Man)1 (PP-Dol)1. GDP-D-mannose + N,N'-Chitobiosyldiphosphodolichol <=> GDP + G00003 (R05972, EC 2.4.1.142). Catalysed by beta-1,4-mannosyltransferase: ALG1 (92210346).
Step 4: (GlcNAc)2 (Man)1 (PP-Dol)1 => (GlcNAc)2 (Man)2 (PP-Dol)1. GDP-D-mannose + G00003 <=> GDP + G00004 (R05973, EC 2.4.1.132). Catalysed by alpha-1,3/alpha-1,6-mannosyltransferase: ALG2 (92209344).
Step 5: (GlcNAc)2 (Man)2 (PP-Dol)1 => (GlcNAc)2 (Man)3 (PP-Dol)1. GDP-D-mannose + G00004 <=> GDP + G00005 (R06238, EC 2.4.1.257). Catalysed by alpha-1,3/alpha-1,6-mannosyltransferase: ALG2.
Step 6: (GlcNAc)2 (Man)3 (PP-Dol)1 => (GlcNAc)2 (Man)4 (PP-Dol)1. G00005 + GDP-D-mannose <=> G10526 + GDP (R06127, EC 2.4.1.131). Catalysed by alpha-1,2-mannosyltransferase: ALG11 (92209351).
Step 7: (GlcNAc)2 (Man)4 (PP-Dol)1 => (GlcNAc)2 (Man)5 (PP-Dol)1. G10526 + GDP-D-mannose <=> G00006 + GDP (R06128, EC 2.4.1.131). Catalysed by alpha-1,2-mannosyltransferase: ALG11.
Step 8: (GlcNAc)2 (Man)5 (PP-Dol)1 => (GlcNAc)2 (Man)6 (PP-Dol)1. Dolichyl phosphate D-mannose + G00006 <=> Dolichyl phosphate + G10595 (R06258, EC 2.4.1.258). Catalysed by alpha-1,3-mannosyltransferase: LODBEIA_P41640 (92209360).
Step 9: (GlcNAc)2 (Man)6 (PP-Dol)1 => (GlcNAc)2 (Man)7 (PP-Dol)1. Dolichyl phosphate D-mannose + G10595 <=> Dolichyl phosphate + G10596 (R06259, EC 2.4.1.259). Catalysed by alpha-1,2-mannosyltransferase: ALG9 (92205751).
Step 10: (GlcNAc)2 (Man)7 (PP-Dol)1 => (GlcNAc)2 (Man)8 (PP-Dol)1. Dolichyl phosphate D-mannose + G10596 <=> Dolichyl phosphate + G10597 (R06260, EC 2.4.1.260). Catalysed by alpha-1,6-mannosyltransferase: ECM39 (92211325).
Step 11: (GlcNAc)2 (Man)8 (PP-Dol)1 => (GlcNAc)2 (Man)9 (PP-Dol)1. Dolichyl phosphate D-mannose + G10597 <=> Dolichyl phosphate + G00007 (R06261, EC 2.4.1.261). Catalysed by alpha-1,2-mannosyltransferase: ALG9.
Step 12: From the substrate of step 1: Dolichyl phosphate => Dolichyl beta-D-glucosyl phosphate. UDP-glucose + Dolichyl phosphate <=> UDP + Dolichyl beta-D-glucosyl phosphate (R01005, EC 2.4.1.117). Catalysed by dolichyl-phosphate beta-glucosyltransferase: ALG5 (92206193).
Step 13: Dolichyl beta-D-glucosyl phosphate + (GlcNAc)2 (Man)9 (PP-Dol)1 => (Glc)1 (GlcNAc)2 (Man)9 (PP-Dol)1. Dolichyl D-glucosyl phosphate + G00007 <=> Dolichyl phosphate + G10598 (R06262, EC 2.4.1.267). Catalysed by alpha-1,3-glucosyltransferase: ALG6 (92206871).
Step 14: (Glc)1 (GlcNAc)2 (Man)9 (PP-Dol)1 => (Glc)2 (GlcNAc)2 (Man)9 (PP-Dol)1. Dolichyl D-glucosyl phosphate + G10598 <=> Dolichyl phosphate + G10599 (R06263, EC 2.4.1.265). Catalysed by alpha-1,3-glucosyltransferase: ALG8 (92208554).
Step 15: (Glc)2 (GlcNAc)2 (Man)9 (PP-Dol)1 => (Glc)3 (GlcNAc)2 (Man)9 (PP-Dol)1. Dolichyl D-glucosyl phosphate + G10599 <=> Dolichyl phosphate + G00008 (R06264, EC 2.4.1.256). Catalysed by alpha-1,2-glucosyltransferase: DIE2 (92208542).

## Reaction sequence 2 (genes listed for only part of it)
Step 1: (Glc)3 (GlcNAc)2 (Man)9 (Asn)1 => (Glc)2 (GlcNAc)2 (Man)9 (Asn)1. H2O + G00009 <=> beta-D-Glucose + G00171 (R05979, EC 3.2.1.106). Catalysed by mannosyl-oligosaccharide glucosidase: CWH41 (92210354).
Step 2: (Glc)2 (GlcNAc)2 (Man)9 (Asn)1 => (Glc)1 (GlcNAc)2 (Man)9 (Asn)1. H2O + G00171 <=> D-Glucose + G00010 (R05980, EC 3.2.1.207). Catalysed by mannosyl-oligosaccharide alpha-1,3-glucosidase: LODBEIA_P00140 (92205210), LODBEIA_P11540 (92206350), LODBEIA_P11810 (92206377), LODBEIA_P21060 (92207302), LODBEIA_P30910 (92208287), LODBEIA_P39140 (92209110), LODBEIA_P47240 (92209920), LODBEIA_P47510 (92209947), LODBEIA_P57480 (92210944).
Step 3: (Glc)1 (GlcNAc)2 (Man)9 (Asn)1 => (GlcNAc)2 (Man)9 (Asn)1. H2O + G00010 <=> D-Glucose + G00011 (R05981, EC 3.2.1.207). Catalysed by mannosyl-oligosaccharide alpha-1,3-glucosidase: LODBEIA_P00140, LODBEIA_P11540, LODBEIA_P11810, LODBEIA_P21060, LODBEIA_P30910, LODBEIA_P39140, LODBEIA_P47240, LODBEIA_P47510, LODBEIA_P57480.
Step 4: (GlcNAc)2 (Man)9 (Asn)1 => (GlcNAc)2 (Man)8 (Asn)1. H2O + G00011 <=> D-Mannose + G10694 (R06722, EC 3.2.1.209). Catalysed by endoplasmic reticulum Man9GlcNAc2 1,2-alpha-mannosidase: MNS1 (92208261).
Step 5: (GlcNAc)2 (Man)8 (Asn)1 => (GlcNAc)2 (Man)5 (Asn)1. Reaction R12479. No gene is listed for this step.

## Further reactions
- (Glc)3 (GlcNAc)2 (Man)9 (PP-Dol)1 + Protein asparagine => Dolichyl diphosphate + (Glc)3 (GlcNAc)2 (Man)9 (Asn)1. Protein asparagine + G00008 <=> Dolichyl diphosphate + G00009 (R05976, EC 2.4.99.18). Catalysed by dolichyl-diphosphooligosaccharide---protein glycosyltransferase: STT3 (92205387); dolichyl-diphosphooligosaccharide---protein glycosyltransferase subunit 1 (ribophorin I): OST1 (92207372); dolichyl-diphosphooligosaccharide---protein glycosyltransferase subunit 2 (ribophorin II): LODBEIA_P28450 (92208041); dolichyl-diphosphooligosaccharide---protein glycosyltransferase subunit DAD1/OST2: LODBEIA_P37950 (92208991); dolichyl-diphosphooligosaccharide---protein glycosyltransferase subunit 3/6: LODBEIA_P34770 (92208673), LODBEIA_P54540 (92210650); dolichyl-diphosphooligosaccharide---protein glycosyltransferase subunit DDOST/WBP1: WBP1 (92205522).
- Dolichol => Dolichyl phosphate. CTP + Dolichol <=> CDP + Dolichyl phosphate (R01018, EC 2.7.1.108). Catalysed by dolichol kinase: LODBEIA_P22880 (92207484).
- GDP-mannose + Dolichyl phosphate => Dolichyl phosphate D-mannose. GDP-mannose + Dolichyl phosphate <=> GDP + Dolichyl phosphate D-mannose (R01009, EC 2.4.1.83). Catalysed by dolichol-phosphate mannosyltransferase: DPM1 (92205768); dolichol phosphate-mannose biosynthesis regulatory protein: DPM2 (92209524); dolichol-phosphate mannosyltransferase subunit 3: DPM3 (92210051).
- Dolichyl diphosphate => Dolichyl phosphate. Dolichyl diphosphate + H2O <=> Dolichyl phosphate + Orthophosphate (R01004, EC 3.6.1.43). Catalysed by dolichyldiphosphatase: CWH8 (92207977).
- Polyprenol => Dolichol. Dolichol + NADP+ <=> Polyprenol + NADPH + H+ (R12299, EC 1.3.1.94). Catalysed by 3-oxo-5-alpha-steroid 4-dehydrogenase 3 / polyprenol reductase: DFG10 (92208836).
- ditrans,polycis-Polyprenal => Dolichal. Dolichal + NADP+ <=> ditrans,polycis-Polyprenal + NADPH + H+ (R13444, EC 1.3.1.94). Catalysed by 3-oxo-5-alpha-steroid 4-dehydrogenase 3 / polyprenol reductase: DFG10.

This pathway is N-Glycan biosynthesis - Lodderomyces beijingensis.
KEGG pathway lbg00510
Class: Metabolism > Glycan biosynthesis and metabolism

N-glycans or asparagine-linked glycans are major constituents of glycoproteins in eukaryotes. N-glycans are covalently attached to asparagine with the consensus sequence of Asn-X-Ser/Thr by an N-glycosidic bond, GlcNAc b1- Asn. Biosynthesis of N-glycans begins on the cytoplasmic face of the ER membrane with the transferase reaction of UDP-GlcNAc and the lipid-like precursor P-Dol (dolichol phosphate) to generate GlcNAc a1- PP-Dol. After sequential addition of monosaccharides by ALG glycosyltransferases, the N-glycan precursor is attached by the OST (oligosaccharyltransferase) complex to the polypeptide chain that is being synthesized and translocated through the ER membrane. The protein-bound N-glycan precursor is subsequently trimmed, extended, and modified in the ER and Golgi by a complex series of reactions catalyzed by membrane-bound glycosidases and glycosyltransferases. N-glycans thus synthesized are classified into three types: high-mannose type, complex type, and hybrid type. Defects in N-glycan biosynthesis lead to a variety of human diseases known as congenital disorders of glycosylation.

## Modules complete in this genome
- N-glycan precursor biosynthesis (M00055)
- N-glycosylation by oligosaccharyltransferase (M00072)
